L-cysteine biosynthesis in Halomonas stenophila

Class: Amino-acid biosynthesis. Proteins placed by automatic annotation (unreviewed entries).

Sub-pathway: L-cysteine from L-serine
Step 2 of 2: cysteine synthase (EC 2.5.1.47). Genes: FHR97_002517 (A0A7W5EUF9), FHR97_000238 (A0A7W5HJZ0)
  O-acetyl-L-serine + hydrogen sulfide = L-cysteine + acetate [RHEA:14829]
